glutathione-mediated detoxification I in Minicystis rosea
Subsystem of Minicystis-rosea (paromita98/RECONSTRUCTION-OF-GENOME-SCALE-METABOLIC-MODEL), a genome-scale metabolic model of Minicystis rosea. It holds 31 reactions and 8 genes.

1. L-Cysteine hydrogen-sulfide-lyase (deaminating; pyruvate-forming), EC 4.4.1.1, 4.2.1.15
   H2O + L-Cysteine → Pyruvate + H+ + NH3 + H2S  (cytosol)
   Genes: NZ_CP016211_1_13110955_13112073 or NZ_CP016211_1_5854424_5853300 or NZ_CP016211_1_9804865_9805869
   KEGG R00782; MetaNetX MNXR96994

2. L-Cystine L-Cysteine-lyase (deaminating), EC 4.4.1.1, 4.2.1.15
   H2O + L-Cystine ⇌ Pyruvate + NH3 + Thiocysteine  (cytosol)
   Genes: NZ_CP016211_1_13110955_13112073 or NZ_CP016211_1_5854424_5853300 or NZ_CP016211_1_9804865_9805869
   KEGG R02408; MetaNetX MNXR96943

3. Cystathionine L-homocysteine-lyase (deaminating), EC 4.4.1.13, 4.4.1.6, 4.4.1.8
   H2O + Cystathionine → Pyruvate + NH3 + Homocysteine  (cytosol)
   Genes: NZ_CP016211_1_13110910_13112079

4. Selenocystathionine L-homocysteine-lyase (deaminating), EC 4.4.1.13, 4.4.1.6, 4.4.1.8
   H2O + Selenocystathionine → Pyruvate + NH3 + Selenohomocysteine  (cytosol)
   Genes: NZ_CP016211_1_13110910_13112079
   KEGG R04941; MetaNetX MNXR104316

5. S-(2,2-dichloro-1-hydroxy)ethyl-glutathione 2,2-dichloroacetaldehyde-lyase (glutathione-forming), EC 2.5.1.18
   S-(2,2-Dichloro-1-hydroxy)ethyl glutathione → GSH + 2,2-Dichloroacetaldehyde  (cytosol)
   Genes: NZ_CP016211_1_4829342_4829950
   KEGG R07091; MetaNetX MNXR110799

6. glutathione gamma-glutamylaminopeptidase, EC 3.4.19.13
   H2O + GSH → L-Glutamate + Cys-Gly  (cytosol)
   Genes: NZ_CP016211_1_10202121_10200640 or NZ_CP016211_1_12851418_12849808 or NZ_CP016211_1_9899325_9900653
   KEGG R00494; MetaNetX MNXR100136

7. (1R)-hydroxy-(2R)-glutathionyl-1,2-dihydronaphthalene glutathione-lyase (epoxide-forming), EC 2.5.1.18
   GSH + (1R,2S)-Naphthalene epoxide ⇌ (1R)-Hydroxy-(2R)-glutathionyl-1,2-dihydronaphthalene  (cytosol)
   Genes: NZ_CP016211_1_4829342_4829950
   KEGG R07002; MetaNetX MNXR110715

8. (1R)-glutathionyl-(2R)-hydroxy-1,2-dihydronaphthalene glutathione-lyase (epoxide-forming), EC 2.5.1.18
   GSH + (1S,2R)-Naphthalene epoxide ⇌ (1R)-Glutathionyl-(2R)-hydroxy-1,2-dihydronaphthalene  (cytosol)
   Genes: NZ_CP016211_1_4829342_4829950
   KEGG R07003; MetaNetX MNXR110716

9. (1S)-hydroxy-(2S)-glutathionyl-1,2-dihydronaphthalene glutathione-lyase (epoxide-forming), EC 2.5.1.18
   GSH + (1S,2R)-Naphthalene epoxide ⇌ (1S)-Hydroxy-(2S)-glutathionyl-1,2-dihydronaphthalene  (cytosol)
   Genes: NZ_CP016211_1_4829342_4829950
   KEGG R07004; MetaNetX MNXR110717

10. 1-nitro-7-hydroxy-8-glutathionyl-7,8-dihydronaphthalene glutathione-lyase (epoxide-forming), EC 2.5.1.18
   GSH + 1-Nitronaphthalene-7,8-oxide ⇌ 1-Nitro-7-hydroxy-8-glutathionyl-7,8-dihydronaphthalene  (cytosol)
   Genes: NZ_CP016211_1_4829342_4829950
   KEGG R07023; MetaNetX MNXR110735

11. 1-nitro-7-glutathionyl-8-hydroxy-7,8-dihydronaphthalene glutathione-lyase (epoxide-forming), EC 2.5.1.18
   GSH + 1-Nitronaphthalene-7,8-oxide ⇌ 1-Nitro-7-glutathionyl-8-hydroxy-7,8-dihydronaphthalene  (cytosol)
   Genes: NZ_CP016211_1_4829342_4829950
   KEGG R07024; MetaNetX MNXR110736

12. 1-nitro-5-hydroxy-6-glutathionyl-5,6-dihydronaphthalene glutathione-lyase (epoxide-forming), EC 2.5.1.18
   GSH + 1-Nitronaphthalene-5,6-oxide ⇌ 1-Nitro-5-hydroxy-6-glutathionyl-5,6-dihydronaphthalene  (cytosol)
   Genes: NZ_CP016211_1_4829342_4829950
   KEGG R07025; MetaNetX MNXR110737

13. 1-nitro-5-glutathionyl-6-hydroxy-5,6-dihydronaphthalene glutathione-lyase (epoxide-forming), EC 2.5.1.18
   GSH + 1-Nitronaphthalene-5,6-oxide ⇌ 1-Nitro-5-glutathionyl-6-hydroxy-5,6-dihydronaphthalene  (cytosol)
   Genes: NZ_CP016211_1_4829342_4829950
   KEGG R07026; MetaNetX MNXR110738

14. 3,4-dihydro-3-hydroxy-4-S-glutathionyl bromobenzene glutathione-lyase (epoxide-forming), EC 2.5.1.18
   GSH + Bromobenzene-3,4-oxide ⇌ 3,4-Dihydro-3-hydroxy-4-S-glutathionyl bromobenzene  (cytosol)
   Genes: NZ_CP016211_1_4829342_4829950
   KEGG R07069; MetaNetX MNXR110777

15. 2,3-dihydro-2-S-glutathionyl-3-hydroxy bromobenzene glutathione-lyase (epoxide-forming), EC 2.5.1.18
   GSH + Bromobenzene-2,3-oxide ⇌ 2,3-Dihydro-2-S-glutathionyl-3-hydroxy bromobenzene  (cytosol)
   Genes: NZ_CP016211_1_4829342_4829950
   KEGG R07070; MetaNetX MNXR110778

16. 4,5-dihydro-4-hydroxy-5-S-glutathionyl-benzo[a]pyrene glutathione-lyase (epoxide-forming), EC 2.5.1.18
   GSH + Benzo[a]pyrene-4,5-oxide ⇌ 4,5-Dihydro-4-hydroxy-5-S-glutathionyl-benzo[a]pyrene  (cytosol)
   Genes: NZ_CP016211_1_4829342_4829950
   KEGG R07083; MetaNetX MNXR110791

17. 7,8-dihydro-7-hydroxy-8-S-glutathionyl-benzo[a]pyrene hydrolase, EC 2.5.1.18
   GSH + Benzo[a]pyrene-7,8-diol ⇌ H2O + 7,8-Dihydro-7-hydroxy-8-S-glutathionyl-benzo[a]pyrene  (cytosol)
   Genes: NZ_CP016211_1_4829342_4829950
   KEGG R07084; MetaNetX MNXR110792

18. 7,8-dihydro-7-hydroxy-8-S-glutathionyl-benzo[a]pyrene hydrolase, EC 2.5.1.18
   GSH + Benzo[a]pyrene-cis-7,8-dihydrodiol ⇌ H2O + 7,8-Dihydro-7-hydroxy-8-S-glutathionyl-benzo[a]pyrene  (cytosol)
   Genes: NZ_CP016211_1_4829342_4829950

19. 1,1-dichloroethylene-epoxide:glutathione S-(chloroepoxyethyl)transferase [2-(S-glutathionyl)acetyl-chloride-forming], EC 2.5.1.18
   GSH + 2,2-Dichlorooxirane ⇌ H+ + Cl- + 2-(S-Glutathionyl)acetyl chloride  (cytosol)
   Genes: NZ_CP016211_1_4829342_4829950
   KEGG R07092; MetaNetX MNXR110800

20. chloroacetyl-chloride:glutathione S-chloroacetyltransferase, EC 2.5.1.18
   GSH + Chloroacetyl chloride ⇌ H+ + Cl- + S-(2-Chloroacetyl)glutathione  (cytosol)
   Genes: NZ_CP016211_1_4829342_4829950
   KEGG R07093; MetaNetX MNXR110801

21. trichloroethene:glutathione S-(1,2-dichlorovinyl)transferase, EC 2.5.1.18
   GSH + TCE ⇌ H+ + Cl- + DCVG  (cytosol)
   Genes: NZ_CP016211_1_4829342_4829950
   KEGG R07100; MetaNetX MNXR110808

22. 2-(S-glutathionyl)acetyl-chloride:glutathione 2-(S-glutathionyl)acetyltransferase, EC 2.5.1.18
   GSH + 2-(S-Glutathionyl)acetyl chloride ⇌ H+ + Cl- + 2-(S-Glutathionyl)acetyl glutathione  (cytosol)
   Genes: NZ_CP016211_1_4829342_4829950
   KEGG R07094; MetaNetX MNXR110802

23. 1,2-dibromoethane:glutathione ethylenetransferase (episulfonium-forming), EC 2.5.1.18
   GSH + 1,2-Dibromoethane ⇌ H+ + 2 HBr + Glutathione episulfonium ion  (cytosol)
   Genes: NZ_CP016211_1_4829342_4829950
   KEGG R07113; MetaNetX MNXR110821

24. 2-bromoacetaldehyde:glutathione S-(formylmethyl)transferase, EC 2.5.1.18
   GSH + 2-Bromoacetaldehyde ⇌ H+ + HBr + S-(Formylmethyl)glutathione  (cytosol)
   Genes: NZ_CP016211_1_4829342_4829950
   KEGG R07116; MetaNetX MNXR110824

25. RX:glutathione R-transferase, EC 2.5.1.18
   GSH + RX ⇌ H+ + HX + R-S-Glutathione  (cytosol)
   Genes: NZ_CP016211_1_4829342_4829950

26. R-nitrile:glutathione R-transferase, EC 2.5.1.18
   GSH + R-CN ⇌ H+ + HCN + R-S-Glutathione  (cytosol)
   Genes: NZ_CP016211_1_4829342_4829950
   KEGG R08511; MetaNetX MNXR112054

27. 4-glutathionyl cyclophosphamide hydrolase, EC 2.5.1.18
   GSH + Aldophosphamide → H2O + 4-Glutathionyl cyclophosphamide  (cytosol)
   Genes: NZ_CP016211_1_4829342_4829950
   KEGG R08280; MetaNetX MNXR111835

28. glutathione-S-transferase, EC 2.5.1.18
   GSH + 2,3-Epoxyaflatoxin B1 ⇌ Aflatoxin B1exo-8,9-epoxide-GSH  (cytosol)
   Genes: NZ_CP016211_1_4829342_4829950

29. S-Alkyl-L-cysteine alkylthiol-lyase (deaminating), EC 4.4.1.13, 4.4.1.6, 4.4.1.8
   H+ + H2O + S-Alkyl-L-cysteine → Pyruvate + NH3 + Alkyl thiol  (cytosol)
   Genes: NZ_CP016211_1_13110910_13112079
   KEGG R02953; MetaNetX MNXR107849

30. RS-CH2-CH(NH3+)COO- thiol-lyase (deaminating), EC 4.4.1.13, 4.4.1.6, 4.4.1.8
   H+ + H2O + S-Aryl-L-cysteine → Pyruvate + NH3 + RSH  (cytosol)
   Genes: NZ_CP016211_1_13110910_13112079
   KEGG R03528; MetaNetX MNXR108231

31. L-cystathionine L-homocysteine-lyase (deaminating; pyruvate-forming), EC 4.4.1.13, 4.4.1.6, 4.4.1.8
   H2O + (2R)-2-azaniumyl-4-{[(2R)-2-azaniumyl-2-carboxylatoethyl]sulfanyl}butanoate → Pyruvate + NH3 + Homocysteine  (cytosol)
   Genes: NZ_CP016211_1_13110910_13112079